One subsystem of AGORA2 Kytococcus sedentarius 262 KSED, a genome-scale metabolic model of Kytococcus sedentarius 262 KSED, version 2.01: 119 reactions and 101 genes.
Reactions are grouped by the subsystem they have in other AGORA2 strains.

1. Demand for ATP, Cytosolic
   ATP + H2O → ADP + H+ + phosphate  (cytoplasm)

2. DNA replication
   → DNA replication  (cytoplasm)
   Genes: Kytococcus_sedentarius_262_KSED__.RAST.CDS.744 and Kytococcus_sedentarius_262_KSED__.RAST.CDS.1647 and unknown gene and Kytococcus_sedentarius_262_KSED__.RAST.CDS.1859 and Kytococcus_sedentarius_262_KSED__.RAST.CDS.750 and Kytococcus_sedentarius_262_KSED__.RAST.CDS.745 and (Kytococcus_sedentarius_262_KSED__.RAST.CDS.623 or Kytococcus_sedentarius_262_KSED__.RAST.CDS.1100) and unknown gene and Kytococcus_sedentarius_262_KSED__.RAST.CDS.1178 and unknown gene and Kytococcus_sedentarius_262_KSED__.RAST.CDS.1170 and Kytococcus_sedentarius_262_KSED__.RAST.CDS.559 and Kytococcus_sedentarius_262_KSED__.RAST.CDS.1166 and Kytococcus_sedentarius_262_KSED__.RAST.CDS.590 and Kytococcus_sedentarius_262_KSED__.RAST.CDS.749 and Kytococcus_sedentarius_262_KSED__.RAST.CDS.1649 and unknown gene and Kytococcus_sedentarius_262_KSED__.RAST.CDS.558 and Kytococcus_sedentarius_262_KSED__.RAST.CDS.319 and Kytococcus_sedentarius_262_KSED__.RAST.CDS.1317 and Kytococcus_sedentarius_262_KSED__.RAST.CDS.1252 and Kytococcus_sedentarius_262_KSED__.RAST.CDS.1047 and Kytococcus_sedentarius_262_KSED__.RAST.CDS.778

3. Protein biosynthesis
   → Protein biosynthesis  (cytoplasm)
   Genes: Kytococcus_sedentarius_262_KSED__.RAST.CDS.1862 and Kytococcus_sedentarius_262_KSED__.RAST.CDS.349 and Kytococcus_sedentarius_262_KSED__.RAST.CDS.1511 and Kytococcus_sedentarius_262_KSED__.RAST.CDS.388 and Kytococcus_sedentarius_262_KSED__.RAST.CDS.1532 and Kytococcus_sedentarius_262_KSED__.RAST.CDS.407 and Kytococcus_sedentarius_262_KSED__.RAST.CDS.1518 and Kytococcus_sedentarius_262_KSED__.RAST.CDS.164 and Kytococcus_sedentarius_262_KSED__.RAST.CDS.707 and Kytococcus_sedentarius_262_KSED__.RAST.CDS.1510 and Kytococcus_sedentarius_262_KSED__.RAST.CDS.503 and Kytococcus_sedentarius_262_KSED__.RAST.CDS.1533 and Kytococcus_sedentarius_262_KSED__.RAST.CDS.1535 and Kytococcus_sedentarius_262_KSED__.RAST.CDS.1157 and Kytococcus_sedentarius_262_KSED__.RAST.CDS.1528 and Kytococcus_sedentarius_262_KSED__.RAST.CDS.1519 and Kytococcus_sedentarius_262_KSED__.RAST.CDS.383 and Kytococcus_sedentarius_262_KSED__.RAST.CDS.1246 and Kytococcus_sedentarius_262_KSED__.RAST.CDS.1541 and Kytococcus_sedentarius_262_KSED__.RAST.CDS.1517 and Kytococcus_sedentarius_262_KSED__.RAST.CDS.1132 and Kytococcus_sedentarius_262_KSED__.RAST.CDS.743 and Kytococcus_sedentarius_262_KSED__.RAST.CDS.700 and Kytococcus_sedentarius_262_KSED__.RAST.CDS.589 and Kytococcus_sedentarius_262_KSED__.RAST.CDS.1527 and Kytococcus_sedentarius_262_KSED__.RAST.CDS.178 and unknown gene and Kytococcus_sedentarius_262_KSED__.RAST.CDS.1520 and Kytococcus_sedentarius_262_KSED__.RAST.CDS.1525 and unknown gene and Kytococcus_sedentarius_262_KSED__.RAST.CDS.1721 and Kytococcus_sedentarius_262_KSED__.RAST.CDS.509 and Kytococcus_sedentarius_262_KSED__.RAST.CDS.1536 and Kytococcus_sedentarius_262_KSED__.RAST.CDS.462 and Kytococcus_sedentarius_262_KSED__.RAST.CDS.471 and Kytococcus_sedentarius_262_KSED__.RAST.CDS.502 and Kytococcus_sedentarius_262_KSED__.RAST.CDS.1248 and Kytococcus_sedentarius_262_KSED__.RAST.CDS.1116 and Kytococcus_sedentarius_262_KSED__.RAST.CDS.1507 and Kytococcus_sedentarius_262_KSED__.RAST.CDS.1524 and Kytococcus_sedentarius_262_KSED__.RAST.CDS.1522 and Kytococcus_sedentarius_262_KSED__.RAST.CDS.679 and Kytococcus_sedentarius_262_KSED__.RAST.CDS.1106 and Kytococcus_sedentarius_262_KSED__.RAST.CDS.1531 and Kytococcus_sedentarius_262_KSED__.RAST.CDS.1279 and Kytococcus_sedentarius_262_KSED__.RAST.CDS.1247 and Kytococcus_sedentarius_262_KSED__.RAST.CDS.513 and Kytococcus_sedentarius_262_KSED__.RAST.CDS.401 and Kytococcus_sedentarius_262_KSED__.RAST.CDS.514 and Kytococcus_sedentarius_262_KSED__.RAST.CDS.1504 and Kytococcus_sedentarius_262_KSED__.RAST.CDS.1530 and Kytococcus_sedentarius_262_KSED__.RAST.CDS.2162 and Kytococcus_sedentarius_262_KSED__.RAST.CDS.1618 and Kytococcus_sedentarius_262_KSED__.RAST.CDS.1540 and Kytococcus_sedentarius_262_KSED__.RAST.CDS.777 and Kytococcus_sedentarius_262_KSED__.RAST.CDS.779 and Kytococcus_sedentarius_262_KSED__.RAST.CDS.1529 and Kytococcus_sedentarius_262_KSED__.RAST.CDS.458 and Kytococcus_sedentarius_262_KSED__.RAST.CDS.1526 and Kytococcus_sedentarius_262_KSED__.RAST.CDS.1847 and Kytococcus_sedentarius_262_KSED__.RAST.CDS.1534 and Kytococcus_sedentarius_262_KSED__.RAST.CDS.1516 and Kytococcus_sedentarius_262_KSED__.RAST.CDS.1521 and Kytococcus_sedentarius_262_KSED__.RAST.CDS.1503 and Kytococcus_sedentarius_262_KSED__.RAST.CDS.841 and unknown gene and Kytococcus_sedentarius_262_KSED__.RAST.CDS.1917 and Kytococcus_sedentarius_262_KSED__.RAST.CDS.330 and unknown gene and Kytococcus_sedentarius_262_KSED__.RAST.CDS.1890 and Kytococcus_sedentarius_262_KSED__.RAST.CDS.1509 and unknown gene and Kytococcus_sedentarius_262_KSED__.RAST.CDS.1107 and Kytococcus_sedentarius_262_KSED__.RAST.CDS.706 and Kytococcus_sedentarius_262_KSED__.RAST.CDS.780 and Kytococcus_sedentarius_262_KSED__.RAST.CDS.1523 and Kytococcus_sedentarius_262_KSED__.RAST.CDS.1133

4. RNA transcription
   → RNA transcription  (cytoplasm)
   Genes: Kytococcus_sedentarius_262_KSED__.RAST.CDS.1544 and unknown gene and Kytococcus_sedentarius_262_KSED__.RAST.CDS.461 and unknown gene and Kytococcus_sedentarius_262_KSED__.RAST.CDS.1123 and unknown gene and Kytococcus_sedentarius_262_KSED__.RAST.CDS.783 and Kytococcus_sedentarius_262_KSED__.RAST.CDS.1508 and Kytococcus_sedentarius_262_KSED__.RAST.CDS.742 and Kytococcus_sedentarius_262_KSED__.RAST.CDS.1545 and unknown gene and Kytococcus_sedentarius_262_KSED__.RAST.CDS.1715 and Kytococcus_sedentarius_262_KSED__.RAST.CDS.453

Boundary reactions, cytoplasm, leaves the system: 4-Hydroxy-benzyl alcohol; 5-deoxyribose; Hydroquinone; teichuronic acid (GlcA + GalNac, 45 repeating unit).

Boundary reactions, cytoplasm, both ways: 4,5-dihydroxy-2,3-pentanedione; Produced biomass; Peptidoglycan polymer (n-1 subunits).

Boundary reactions, extracellular, both ways: meso-2,6-Diaminoheptanedioate; Acetate; N-acetyl-D-glucosamine; Adenosylcobalamin; D-alanine; L-alanine; L-alanyl-L-aspartate; L-alanyl-L-glutamine; L-alanyl-L-glutamate; L-alanylglycine; L-alanyl-L-histidine; L-alanyl-L-leucine; L-alanyl-L-threonine; Allantoin; Arbutin; L-arginine; L-asparagine; L-aspartate; Biotin; calcium(2+); Cob(I)alamin; Cob(II)alamin; Cadmium; L-cysteinylglycine; Citrate; Chloride; Carbon dioxide; Co2+; cytosine; Cu2+; Dextrin; 2-deoxy-D-ribose; Fe2+; Fe3+; Folate; Formate; D-Fructose; galactitol; D-Glucosamine; D-glucose; L-glutamine; L-glutamate; Glycine; Glycyl-L-asparagine; Glycyl-L-aspartate; glycine betaine; Glycerol; Glycerol 3-phosphate; Gly-Cys; Glycyl-L-glutamine; Glycyl-L-glutamate; Glycylleucine; Glycyl-L-methionine; Glycylphenylalanine; Glycylproline; Glycyl-L-tyrosine; proton; Water; Hg2+; L-histidine; Hypoxanthine; L-isoleucine; myo-inositol; potassium; L-lactate; L-leucine; L-lysine; Maltose; Maltohexaose; maltotriose; D-Mannose; D-Methionine; L-methionine; L-methionyl-L-alanine; L-methionine-R-sulfoxide; L-Methionine Sulfoxide; magnesium; Mn2+; D-Mannitol; Sodium; Ammonium; NMN; O2; octadecanoate (n-C18:0); Lead; Protoheme; hydrogenphosphate; Diphosphate; L-proline; Putrescine; D-ribose; Riboflavin; Salicin; D-glucitol; D-serine; L-serine; Siroheme; sulfate; Spermidine; Succinate; Sucrose; Thiamin; Trehalose; L-tyrosine; uracil; L-valine; Xanthine; Zinc.

Subsystem: Exchange/demand reaction